One subsystem of EMBL GEMs Paraglaciecola arctica BSs20135, a genome-scale metabolic model of Paraglaciecola arctica BSs20135: 34 reactions and 31 genes.
The model file names no subsystems; reactions are grouped by the subsystem or pathway that their identifiers have in BiGG, VMH, KEGG or MetaCyc, so a group may be only a fragment of its pathway.

1. Acetaldehyde reversible transport
   Acetaldehyde [extracellular space] <-> Acetaldehyde [cytosol]
   Genes: none (spontaneous)

2. L alanine reversible transport via proton symport
   L-Alanine [extracellular space] + H+ [extracellular space] <-> L-Alanine [cytosol] + H+ [cytosol]
   Genes: WP_007618856.1 or WP_007619069.1 or WP_039988713.1

3. Alanine-Sodium symporter
   L-Alanine [extracellular space] + Sodium [extracellular space] -> L-Alanine [cytosol] + Sodium [cytosol]
   Genes: WP_007619069.1

4. L arganine reversible transport via proton symport
   L-Arginine [extracellular space] + H+ [extracellular space] -> L-Arginine [cytosol] + H+ [cytosol]
   Genes: WP_007620412.1

5. Benzoate transport (diffusion)
   Benzoate [extracellular space] <-> Benzoate [cytosol]
   Genes: none (spontaneous)

6. Choline transport via proton symport
   Choline [extracellular space] + H+ [extracellular space] <-> Choline [cytosol] + H+ [cytosol]
   Genes: WP_007616167.1 or WP_007623480.1

7. CO2 transporter via diffusion
   CO2 [extracellular space] <-> CO2 [cytosol]
   Genes: none (spontaneous)

8. Deoxyadenosine transport in via proton symport
   Deoxyadenosine [extracellular space] + H+ [extracellular space] -> Deoxyadenosine [cytosol] + H+ [cytosol]
   Genes: WP_007622624.1

9. Deoxycytidine transport in via proton symport
   Deoxycytidine [extracellular space] + H+ [extracellular space] -> Deoxycytidine [cytosol] + H+ [cytosol]
   Genes: WP_007622624.1

10. D lactate transport via proton symport
   H+ [extracellular space] + D-Lactate [extracellular space] <-> H+ [cytosol] + D-Lactate [cytosol]
   Genes: WP_007621411.1

11. Deoxyribose transport via ABC system
   ATP [cytosol] + H2O [cytosol] + Deoxyribose [extracellular space] -> ADP [cytosol] + H+ [cytosol] + Phosphate [cytosol] + Deoxyribose [cytosol]

12. Deoxyuridine transport in via proton symport
   Deoxyuridine [extracellular space] + H+ [extracellular space] -> Deoxyuridine [cytosol] + H+ [cytosol]
   Genes: WP_007622624.1

13. L-fucose transport via proton symport
   L-Fucose [extracellular space] + H+ [extracellular space] <-> L-Fucose [cytosol] + H+ [cytosol]
   Genes: WP_007620605.1

14. D-glucose transport in via proton symport
   D-Glucose [extracellular space] + H+ [extracellular space] -> D-Glucose [cytosol] + H+ [cytosol]
   Genes: WP_007622178.1

15. Glycolate transport via proton symport, reversible
   Glycolate [extracellular space] + H+ [extracellular space] <-> Glycolate [cytosol] + H+ [cytosol]
   Genes: WP_007621411.1

16. Glycine reversible transport via proton symport
   Glycine [extracellular space] + H+ [extracellular space] <-> Glycine [cytosol] + H+ [cytosol]
   Genes: WP_007618856.1 or WP_007619069.1

17. H2O transport via diffusion
   H2O [extracellular space] <-> H2O [cytosol]
   Genes: none (spontaneous)

18. H2St
   Hydrogen sulfide [extracellular space] <-> Hydrogen sulfide [cytosol]
   Genes: none (spontaneous)

19. Indole transport via proton symport, reversible
   H+ [extracellular space] + Indole [extracellular space] <-> H+ [cytosol] + Indole [cytosol]
   Genes: WP_007623414.1

20. Potassium reversible transport  via proton symport
   H+ [extracellular space] + Potassium [extracellular space] -> H+ [cytosol] + Potassium [cytosol]
   Genes: WP_007615513.1 or WP_007618260.1 or WP_007618368.1 or WP_007620226.1

21. Lactose transport via proton symport
   H+ [extracellular space] + Lactose [extracellular space] <-> H+ [cytosol] + Lactose [cytosol]

22. L lactate reversible transport via proton symport
   H+ [extracellular space] + L-Lactate [extracellular space] <-> H+ [cytosol] + L-Lactate [cytosol]
   Genes: WP_007621411.1

23. Melibiose transport in via symport
   H+ [extracellular space] + Melibiose [extracellular space] -> H+ [cytosol] + Melibiose [cytosol]

24. Sodium proton antiporter  HNA is 11
   Sodium [cytosol] + H+ [extracellular space] -> H+ [cytosol] + Sodium [extracellular space]
   Genes: WP_007616011.1 or WP_007616113.1 or WP_007618382.1 or WP_007618395.1 or WP_007618400.1 or WP_007620178.1 or WP_007621433.1 or WP_007623934.1

25. Sodium proton antiporter (H:NA is 1.5)
   2 Sodium [cytosol] + 3 H+ [extracellular space] -> 3 H+ [cytosol] + 2 Sodium [extracellular space]
   Genes: WP_007616808.1

26. Ammonia reversible transport
   Ammonium [extracellular space] <-> Ammonium [cytosol]
   Genes: WP_007622554.1 (can also be spontaneous)

27. O2 transport  diffusion
   O2 [extracellular space] <-> O2 [cytosol]
   Genes: none (spontaneous)

28. Phosphate reversible transport via symport
   H+ [extracellular space] + Phosphate [extracellular space] <-> H+ [cytosol] + Phosphate [cytosol]
   Genes: WP_007617806.1 or WP_007620074.1 or WP_039988339.1

29. Pantothenate reversible transport via proton symport
   H+ [extracellular space] + (R)-Pantothenate [extracellular space] <-> H+ [cytosol] + (R)-Pantothenate [cytosol]
   Genes: WP_007617895.1

30. L proline reversible transport via proton symport
   H+ [extracellular space] + L-Proline [extracellular space] <-> H+ [cytosol] + L-Proline [cytosol]
   Genes: WP_007617895.1 or WP_007619122.1

31. Na+/Proline-L symporter
   Sodium [extracellular space] + L-Proline [extracellular space] -> Sodium [cytosol] + L-Proline [cytosol]
   Genes: WP_007617895.1 or WP_007619122.1

32. Putrescine/ornithine antiporter
   Ornithine [cytosol] + Putrescine [extracellular space] <-> Putrescine [cytosol] + Ornithine [extracellular space]
   Genes: WP_007620412.1

33. Spermidine transport out via proton antiport
   Spermidine [cytosol] + H+ [extracellular space] -> H+ [cytosol] + Spermidine [extracellular space]
   Genes: WP_007615770.1

34. Uridine transport in via proton symport
   H+ [extracellular space] + Uridine [extracellular space] -> H+ [cytosol] + Uridine [cytosol]
   Genes: WP_007622624.1

Subsystem: Transport, extracellular